Trehalose biosynthesis in Pseudomonas eucalypticola

Class: Glycan biosynthesis. Proteins placed by automatic annotation (unreviewed entries).

Other members. Genes: treZ (HWQ56_18055, A0A7D5D9W5)
